Polypeptide chain elongation in [Pasteurella] mairii

Class: Protein biosynthesis. Proteins placed by automatic annotation (unreviewed entries).

Other members. Genes: efp (NCTC10699_00322, A0A379B361)
